Molybdopterin biosynthesis in Nocardia terrae

Class: Cofactor biosynthesis. Proteins placed by automatic annotation (unreviewed entries).

Member: molybdopterin molybdotransferase (EC 2.10.1.1). Genes: GPX89_03520 (A0A7K1UPP8), GPX89_37715 (A0A7K1V8H7)
  adenylyl-molybdopterin + molybdate = Mo-molybdopterin + AMP + H(+) [RHEA:35047]
Member: GTP 3',8-cyclase (EC 4.1.99.22). Genes: moaA (GPX89_03525, A0A7K1UPQ3)
  GTP + AH2 + S-adenosyl-L-methionine = (8S)-3',8-cyclo-7,8-dihydroguanosine 5'-triphosphate + 5'-deoxyadenosine + L-methionine + A + H(+) [RHEA:49576]
Member: cyclic pyranopterin monophosphate synthase (EC 4.6.1.17). Genes: moaC (GPX89_03515, A0A7K1UQ84)
  (8S)-3',8-cyclo-7,8-dihydroguanosine 5'-triphosphate = cyclic pyranopterin phosphate + diphosphate [RHEA:49580]
